Organism: Mollisia scopiformis. Proteins placed by automatic annotation (unreviewed entries).

Other members. Genes: LY89DRAFT_756619 (A0A194WX65)

Pathway: L-alanine degradation via transaminase pathway (amino-acid degradation) in Mollisia scopiformis.
